One subsystem of EMBL GEMs Hydrogenovibrio halophilus DSM 15072, a genome-scale metabolic model of Hydrogenovibrio halophilus DSM 15072: 47 reactions and 33 genes.
The model file names no subsystems; reactions are grouped by the subsystem or pathway that their identifiers have in BiGG, VMH, KEGG or MetaCyc, so a group may be only a fragment of its pathway.

1. Arabinose-5-phosphate isomerase, EC 5.3.1.13
   D-Ribulose 5-phosphate ⇌ D-Arabinose 5-phosphate  (cytosol)
   Genes: WP_019894654.1

2. Acetyl-CoA:acetoacetyl-CoA transferase, EC 2.8.3.8
   Acetoacetate + Acetyl-CoA → Acetoacetyl-CoA + Acetate  (cytosol)

3. N-acetylmuramate 6-phosphate hydrolase, EC 4.2.1.126
   N-acetylmuramate 6-phosphate + H2O → N-Acetyl-D-glucosamine 6-phosphate + D-Lactate  (cytosol)

4. N-Acetylneuraminate lyase, EC 4.1.3.3
   N-Acetylneuraminate → N-Acetyl-D-mannosamine + Pyruvate  (cytosol)

5. Alcohol dehydrogenase (methanol), EC 1.1.1.244
   Methanol + NAD+ ⇌ Formaldehyde + H+ + NADH  (cytosol)
   Genes: WP_019894892.1

6. Alcohol dehydrogenase (butanol), EC 1.1.1, 1.1.1.-
   NAD+ + Butanol ⇌ Butanal + H+ + NADH  (cytosol)
   Genes: WP_019894892.1

7. Butyraldehyde:ferredoxin oxidoreductase
   Butanal + H2O + Ferredoxin (oxidized form 4:2) ⇌ Butyrate (n-C4:0) + 3 H+ + Ferredoxin (reduced form 4:2)  (cytosol)

8. Acetyl-CoA:butyrate-CoA transferase, EC 2.8.3.8
   Acetyl-CoA + Butyrate (n-C4:0) → Acetate + Butanoyl-CoA  (cytosol)

9. Pyruvate synthase
   2-Oxobutanoate + CoA + Ferredoxin (oxidized form 4:2) ⇌ CO2 + H+ + Propanoyl-CoA + Ferredoxin (reduced form 4:2)  (cytosol)

10. 4-methyl-2-oxopentaoate dehydrogenase (ferredoxin)
   4-Methyl-2-oxopentanoate + CoA + Ferredoxin (oxidized form 4:2) ⇌ CO2 + H+ + Isovaleryl-CoA + Ferredoxin (reduced form 4:2)  (cytosol)

11. 3-oxoacid CoA-transferase (Succinyl-CoA: 3-methylbutanoate)
   Succinyl-CoA + 3-Methylbutanoic acid ⇌ Succinate + Isovaleryl-CoA  (cytosol)

12. Phosphate acetyltransferase, EC 2.3.1.8
   Phosphate + Propanoyl-CoA → CoA + Propanoyl phosphate  (cytosol)
   Genes: WP_019895002.1

13. Propionate kinase, EC 2.7.2.15
   ADP + Propanoyl phosphate ⇌ ATP + Propionate (n-C3:0)  (cytosol)
   Genes: WP_019895003.1

14. Acetate-CoA ligase (ADP-forming), EC 6.2.1.13
   ATP + CoA + Propionate (n-C3:0) → ADP + Phosphate + Propanoyl-CoA  (cytosol)

15. Allantoate amidohydrolase, EC 3.5.3.9
   Allantoate + 2 H+ + 2 H2O → CO2 + 2 Ammonium + (-)-Ureidoglycolate  (cytosol)

16. L-fucose isomerase, EC 5.3.1.3
   D Arabinose ⇌ D-Ribulose  (cytosol)
   Genes: WP_019895948.1

17. 3,5-cyclic-nucleotide phosphodiesterase
   H2O + Cyclic diguanosine monophosphate → H+ + 5-Phosphoguanylyl(3->5)guanosine  (cytosol)
   Genes: WP_019894994.1 or WP_019895117.1 or WP_019895224.1 or WP_019895368.1 or WP_019895610.1 or WP_019895642.1 or WP_051083134.1 or WP_083919064.1

18. Deoxyribokinase, EC 2.7.1.15
   ATP + Deoxyribose → 2-Deoxy-D-ribose 5-phosphate + ADP + H+  (cytosol)

19. Deoxyribose-phosphate aldolase, EC 4.1.2.4
   2-Deoxy-D-ribose 5-phosphate → Acetaldehyde + Glyceraldehyde 3-phosphate  (cytosol)

20. Phosphopentomutase 2 (deoxyribose), EC 5.4.2.7
   2-Deoxy-D-ribose 1-phosphate ⇌ 2-Deoxy-D-ribose 5-phosphate  (cytosol)

21. Glycerol-3-phosphate dehydrogenase (NADP), EC 1.1.1.94
   Glycerol 3-phosphate + NADP+ ⇌ Dihydroxyacetone phosphate + H+ + NADPH  (cytosol)
   Genes: WP_019894735.1

22. Hydroxypyruvate reductase (NADH), EC 1.1.1.81
   H+ + Hydroxypyruvate + NADH → (R)-Glycerate + NAD+  (cytosol)
   Genes: WP_019895926.1

23. Lactaldehyde dehydrogenase, EC 1.2.1.22
   H2O + L-Lactaldehyde + NAD+ → 2 H+ + L-Lactate + NADH  (cytosol)

24. Lacaldehyde reductase (S-propane-1,2-diol forming), EC 1.1.1.77
   H+ + L-Lactaldehyde + NADH ⇌ (S)-Propane-1,2-diol + NAD+  (cytosol)
   Genes: WP_019894892.1

25. 2-methylcitrate dehydratase, EC 4.2.1.79
   2-Methylcitrate → Cis-2-Methylaconitate + H2O  (cytosol)

26. 2-methylisocitrate dehydratase, EC 4.2.1.99
   Cis-2-Methylaconitate + H2O ⇌ Methylisocitrate  (cytosol)
   Genes: WP_019896250.1

27. Phenylacetate-CoA ligase, EC 6.2.1.30
   ATP + CoA + Phenylacetic acid → AMP + Phenylacetyl-CoA + Diphosphate  (cytosol)
   Genes: WP_019894699.1 or WP_019894700.1

28. Phosphoglycolate phosphatase, EC 3.1.3.18
   2-Phosphoglycolate + H2O → Glycolate + Phosphate  (cytosol)
   Genes: WP_019894855.1 or WP_019895705.1 or WP_019896349.1

29. Glycolate oxidase
   2-Demethylmenaquinone 8 + Glycolate → 2-Demethylmenaquinol 8 + Glyoxylate  (cytosol)

30. Phosphomannomutase, EC 5.4.2.8
   D-Mannose 1-phosphate ⇌ D-Mannose 6-phosphate  (cytosol)
   Genes: WP_019895311.1 or WP_019895532.1 or WP_033422818.1

31. Mannose-6-phosphate isomerase, EC 5.3.1.8
   D-Mannose 6-phosphate ⇌ D-Fructose 6-phosphate  (cytosol)
   Genes: WP_019895310.1 or WP_033422818.1

32. Phosphopentomutase, EC 5.4.2, 5.4.2.2, 5.4.2.7
   Alpha-D-Ribose 1-phosphate ⇌ Alpha-D-Ribose 5-phosphate  (cytosol)
   Genes: WP_019895311.1

33. Sucrose hydrolyzing enzyme, EC 3.2.1.48
   H2O + Sucrose → D-Fructose + D-Glucose  (cytosol)

34. Hexokinase (D-fructose:ATP), EC 2.7.1.4
   ATP + D-Fructose → ADP + D-Fructose 6-phosphate + H+  (cytosol)
   Genes: WP_019894113.1 or WP_019895578.1

35. UDPglucose 4-epimerase, EC 5.1.3.2
   UDPglucose ⇌ UDPgalactose  (cytosol)
   Genes: WP_019894285.1 or WP_019894302.1

36. Amylomaltase (maltotriose), EC 2.4.1.25
   Maltose + Maltotriose → D-Glucose + Maltotetraose  (cytosol)
   Genes: WP_019894645.1

37. Amylomaltase (maltotetraose), EC 2.4.1.25
   Maltose + Maltotetraose → D-Glucose + Maltopentaose  (cytosol)
   Genes: WP_019894645.1

38. Amylomaltase (maltopentaose), EC 2.4.1.25
   Maltose + Maltopentaose → D-Glucose + Maltohexaose  (cytosol)
   Genes: WP_019894645.1

39. Amylomaltase (maltohexaose), EC 2.4.1.25
   Maltose + Maltohexaose → D-Glucose + Maltoheptaose  (cytosol)
   Genes: WP_019894645.1

40. Maltodextrin phosphorylase (maltoheptaose), EC 2.4.1.1
   Maltoheptaose + Phosphate ⇌ D-Glucose 1-phosphate + Maltohexaose  (cytosol)

41. Maltodextrin phosphorylase (maltopentaose), EC 2.4.1.1
   Maltopentaose + Phosphate ⇌ D-Glucose 1-phosphate + Maltotetraose  (cytosol)

42. Maltodextrin phosphorylase (maltohexaose), EC 2.4.1.1
   Maltohexaose + Phosphate ⇌ D-Glucose 1-phosphate + Maltopentaose  (cytosol)

43. Phosphoglucomutase, EC 5.4.2.5
   D-Glucose 1-phosphate ⇌ D-Glucose 6-phosphate  (cytosol)
   Genes: WP_019894739.1 or WP_019895311.1 or WP_019895447.1

44. Maltooligosyltrehalose synthase (maltopentaose)
   Maltopentaose → Maltotriosyltrehalose  (cytosol)

45. Maltooligosyltrehalose trehalohydrolase (maltotriosyltrehalose)
   H2O + Maltotriosyltrehalose → Maltotriose + Trehalose  (cytosol)

46. Maltose trehalose isomerase, EC 5.4.99.16
   Trehalose ⇌ Maltose  (cytosol)
   Genes: WP_019895579.1

47. Maltodextrin glucosidase (maltotetraose)
   H2O + Maltotetraose → D-Glucose + Maltotriose  (cytosol)

Genes: WP_019894654.1, WP_019894892.1, WP_019894645.1, WP_019895948.1, WP_019894994.1, WP_019895117.1, WP_019895224.1, WP_019895368.1, WP_019895610.1, WP_019895642.1, WP_051083134.1, WP_083919064.1, WP_019894735.1, WP_019894113.1, WP_019895578.1, WP_019895926.1, WP_019895310.1, WP_033422818.1, WP_019896250.1, WP_019895579.1, WP_019894699.1, WP_019894700.1, WP_019894855.1, WP_019895705.1, WP_019896349.1, WP_019894739.1, WP_019895311.1, WP_019895447.1, WP_019895532.1, WP_019895003.1, WP_019895002.1, WP_019894285.1, WP_019894302.1

Subsystem: Alternate Carbon Metabolism